Pyrimidine salvage in Massilistercora timonensis Marseille-P3756

Genome GCF_900312975.1 (Clostridia); 4 of 11 orthologous groups present.

- Cdd, Cytidine deaminase (COG0295; EC 3.5.4.5): C9996_RS02070 (WP_106788552.1, 144 aa)
  (1) cytidine + H2O + H(+) = uridine + NH4(+). (2) 2'-deoxycytidine + H2O + H(+) = 2'-deoxyuridine + NH4(+)
- Upp, Uracil phosphoribosyltransferase (COG0035; EC 2.4.2.9): C9996_RS06895 (WP_106789329.1, 209 aa)
  UMP + diphosphate = 5-phospho-alpha-D-ribose 1-diphosphate + uracil
- Udk, Uridine kinase (COG0572; EC 2.7.1.48): C9996_RS02110 (WP_106788560.1, 555 aa)
  (1) uridine + ATP = UMP + ADP + H(+). (2) cytidine + ATP = CMP + ADP + H(+)
- Udp, Uridine phosphorylase (COG2820; EC 2.4.2.3): C9996_RS02080 (WP_106788554.1, 259 aa)
  uridine + phosphate = alpha-D-ribose 1-phosphate + uracil
Not found in this genome: SsnA (COG0402), PyrR (COG2065), DeoA (COG0213), NrdB (COG0208), NrdA (COG0209), Tdk (COG1435), URH1 (COG1957)
